Organism: Fomitopsis schrenkii. Proteins placed by automatic annotation (unreviewed entries).

Sub-pathway: chorismate from D-erythrose 4-phosphate and phosphoenolpyruvate
Step 1 of 7: 3-deoxy-7-phosphoheptulonate synthase (EC 2.5.1.54). Genes: FOMPIDRAFT_1036613 (S8E8A3)
  D-erythrose 4-phosphate + phosphoenolpyruvate + H2O = 7-phospho-2-dehydro-3-deoxy-D-arabino-heptonate + phosphate [RHEA:14717]
Step 6 of 7: 3-phosphoshikimate 1-carboxyvinyltransferase (EC 2.5.1.19). Genes: FOMPIDRAFT_1051293 (S8E1I8)
  3-phosphoshikimate + phosphoenolpyruvate = 5-O-(1-carboxyvinyl)-3-phosphoshikimate + phosphate [RHEA:21256]
Step 6 of 7: 3-phosphoshikimate 1-carboxyvinyltransferase (EC 2.5.1.19); 3-dehydroquinate synthase (EC 4.2.3.4); 3-dehydroquinate dehydratase (EC 4.2.1.10); shikimate dehydrogenase (NADP(+)) (EC 1.1.1.25); shikimate kinase (EC 2.7.1.71). Genes: FOMPIDRAFT_67286 (S8DNY5)
  3-phosphoshikimate + phosphoenolpyruvate = 5-O-(1-carboxyvinyl)-3-phosphoshikimate + phosphate [RHEA:21256]
  7-phospho-2-dehydro-3-deoxy-D-arabino-heptonate = 3-dehydroquinate + phosphate [RHEA:21968]
  3-dehydroquinate = 3-dehydroshikimate + H2O [RHEA:21096]
  shikimate + NADP(+) = 3-dehydroshikimate + NADPH + H(+) [RHEA:17737]
  shikimate + ATP = 3-phosphoshikimate + ADP + H(+) [RHEA:13121]
Step 7 of 7: chorismate synthase (EC 4.2.3.5). Genes: FOMPIDRAFT_1127222 (S8F8U7)
  5-O-(1-carboxyvinyl)-3-phosphoshikimate = chorismate + phosphate [RHEA:21020]

Pathway: chorismate biosynthesis (metabolic intermediate biosynthesis) in Fomitopsis schrenkii.
